ABC transporters in Kluyveromyces marxianus
Subsystem of ecModel_batch_improved (Yeast-Species-GEMs, ec_Kluyveromyces_marxianus_GEM), a genome-scale metabolic model of Kluyveromyces marxianus. It holds 10 reactions and 2 genes.

1. fatty acyl-CoA transport via ABC system (C12:0)
   ATP [cytoplasm] + H2O [cytoplasm] + lauroyl-CoA [cytoplasm] => ADP [cytoplasm] + H+ [cytoplasm] + lauroyl-CoA [peroxisome] + phosphate [cytoplasm]
   Genes: W0TA93_KLUMD and W0T760_KLUMD

2. fatty acyl-CoA transport via ABC system (C14:0)
   ATP [cytoplasm] + H2O [cytoplasm] + myristoyl-CoA [cytoplasm] => ADP [cytoplasm] + H+ [cytoplasm] + myristoyl-CoA [peroxisome] + phosphate [cytoplasm]
   Genes: W0TA93_KLUMD and W0T760_KLUMD

3. fatty acyl-CoA transport via ABC system (C16:0)
   ATP [cytoplasm] + H2O [cytoplasm] + palmitoyl-CoA [cytoplasm] => ADP [cytoplasm] + H+ [cytoplasm] + palmitoyl-CoA [peroxisome] + phosphate [cytoplasm]
   Genes: W0TA93_KLUMD and W0T760_KLUMD

4. fatty acyl-CoA transport via ABC system (C16:1)
   ATP [cytoplasm] + H2O [cytoplasm] + palmitoleoyl-CoA(4-) [cytoplasm] => ADP [cytoplasm] + H+ [cytoplasm] + phosphate [cytoplasm] + palmitoleoyl-CoA(4-) [peroxisome]
   Genes: W0TA93_KLUMD and W0T760_KLUMD

5. fatty acyl-CoA transport via ABC system (C18:0)
   ATP [cytoplasm] + H2O [cytoplasm] + stearoyl-CoA [cytoplasm] => ADP [cytoplasm] + H+ [cytoplasm] + phosphate [cytoplasm] + stearoyl-CoA [peroxisome]
   Genes: W0TA93_KLUMD and W0T760_KLUMD

6. fatty acyl-CoA transport via ABC system (C18:1)
   ATP [cytoplasm] + H2O [cytoplasm] + oleoyl-CoA [cytoplasm] => ADP [cytoplasm] + H+ [cytoplasm] + oleoyl-CoA [peroxisome] + phosphate [cytoplasm]
   Genes: W0TA93_KLUMD and W0T760_KLUMD

7. fatty acyl-CoA transport via ABC system (C20:0)
   ATP [cytoplasm] + H2O [cytoplasm] + icosanoyl-CoA [cytoplasm] => ADP [cytoplasm] + H+ [cytoplasm] + phosphate [cytoplasm] + icosanoyl-CoA [peroxisome]
   Genes: W0TA93_KLUMD and W0T760_KLUMD

8. fatty acyl-CoA transport via ABC system (C22:0)
   ATP [cytoplasm] + H2O [cytoplasm] + docosanoyl-CoA [cytoplasm] => ADP [cytoplasm] + H+ [cytoplasm] + phosphate [cytoplasm] + docosanoyl-CoA [peroxisome]
   Genes: W0TA93_KLUMD and W0T760_KLUMD

9. fatty acyl-CoA transport via ABC system (C24:0)
   ATP [cytoplasm] + H2O [cytoplasm] + tetracosanoyl-CoA [cytoplasm] => ADP [cytoplasm] + H+ [cytoplasm] + phosphate [cytoplasm] + tetracosanoyl-CoA [peroxisome]
   Genes: W0TA93_KLUMD and W0T760_KLUMD

10. fatty acyl-CoA transport via ABC system (C26:0)
   ATP [cytoplasm] + H2O [cytoplasm] + hexacosanoyl-CoA [cytoplasm] => ADP [cytoplasm] + H+ [cytoplasm] + hexacosanoyl-CoA [peroxisome] + phosphate [cytoplasm]
   Genes: W0TA93_KLUMD and W0T760_KLUMD